KRT31: predicted functional interactions
Reactome functional interaction network. Organism: Homo sapiens.

- KRT31 has a predicted functional interaction (classifier score) with BFSP1 (0.92), BFSP2 (0.92), KRT20 (0.92), KRT32 (0.91), KRT38 (0.89).